# Oxidative phosphorylation - Stenotrophomonas cyclobalanopsidis
KEGG pathway scyc00190
Organism: Stenotrophomonas cyclobalanopsidis (Prokaryotes > Bacteria > other Gammaproteobacteria > Stenotrophomonas)
Projected from a reference pathway through KEGG orthologs, so not all of it need apply to this organism.
Only part of this genome's gene assignments is listed here.
Class: Metabolism > Energy metabolism

Reactions
  Succinate + Quinone => Fumarate + Hydroquinone. Quinone + Succinate <=> Hydroquinone + Fumarate (R02164, EC 1.3.5.1). Catalysed by succinate dehydrogenase flavoprotein subunit: sdhA (AB1723_03760); succinate dehydrogenase cytochrome b subunit: sdhC (AB1723_03750); succinate dehydrogenase membrane anchor subunit: sdhD (AB1723_03755).
  Ubiquinone + NADH + H+ => Ubiquinol + NAD+. Ubiquinone + NADH + H+ + 4 H+ <=> Ubiquinol + NAD+ + 4 H+ (R11945, EC 7.1.1.2). Catalysed by NADH-quinone oxidoreductase subunit D: AB1723_08780; NADH-quinone oxidoreductase subunit E: nuoE (AB1723_08775); NADH-quinone oxidoreductase subunit F: nuoF (AB1723_08770); NADH-quinone oxidoreductase subunit G: nuoG (AB1723_08765); NADH-quinone oxidoreductase subunit H: nuoH (AB1723_08760); NADH-quinone oxidoreductase subunit I: nuoI (AB1723_08755); NADH-quinone oxidoreductase subunit J: AB1723_08750; NADH-quinone oxidoreductase subunit K: nuoK (AB1723_08745); NADH-quinone oxidoreductase subunit L: nuoL (AB1723_08740); NADH-quinone oxidoreductase subunit N: nuoN (AB1723_08730).

Other genes on the map
  petA (AB1723_02950): ubiquinol-cytochrome c reductase iron-sulfur subunit [K00411; EC 7.1.1.8]
  AB1723_02955: cytochrome bc complex cytochrome b subunit [K00412]
  cydX (AB1723_08195): cytochrome bd-I ubiquinol oxidase subunit X [K00424; EC 7.1.1.7]
  AB1723_08185: cytochrome ubiquinol oxidase subunit I [K00425; EC 7.1.1.7]
  cydB (AB1723_08190): cytochrome bd ubiquinol oxidase subunit II [K00426; EC 7.1.1.7]
  cydB (AB1723_14595): cytochrome bd ubiquinol oxidase subunit II [K00426; EC 7.1.1.7]
  ppk1 (AB1723_00405): polyphosphate kinase [K00937; EC 2.7.4.1]
  atpB (AB1723_12375): F-type H+-transporting ATPase subunit a [K02108]
  atpE (AB1723_12370): F-type H+-transporting ATPase subunit c [K02110]
  atpA (AB1723_12355): F-type H+/Na+-transporting ATPase subunit alpha [K02111; EC 7.1.2.2, 7.2.2.1]
  atpD (AB1723_12345): F-type H+/Na+-transporting ATPase subunit beta [K02112; EC 7.1.2.2, 7.2.2.1]
  AB1723_12340: F0F1 ATP synthase subunit epsilon [K02114]
  atpG (AB1723_12350): F-type H+-transporting ATPase subunit gamma [K02115]
  cyoE (AB1723_17240): heme o synthase [K02257; EC 2.5.1.141]
  ctaD (AB1723_17200): cytochrome c oxidase subunit I [K02274; EC 7.1.1.9]
  coxB (AB1723_17195): cytochrome c oxidase subunit II [K02275; EC 7.1.1.9]
  cyoA (AB1723_01830): cytochrome o ubiquinol oxidase subunit II [K02297; EC 7.1.1.3]
  cyoB (AB1723_01835): cytochrome o ubiquinol oxidase subunit I [K02298; EC 7.1.1.3]
  cyoC (AB1723_01840): cytochrome o ubiquinol oxidase subunit III [K02299]
  cyoD (AB1723_01845): cytochrome o ubiquinol oxidase subunit IV [K02300]
  ppk2 (AB1723_19155): polyphosphate kinase [K22468; EC 2.7.4.34]

Modules complete in this genome
  Cytochrome bd ubiquinol oxidase (M00153)
  NADH:quinone oxidoreductase, prokaryotes (M00144)
  Succinate dehydrogenase, prokaryotes (M00149)
  Cytochrome bc1 complex respiratory unit (M00151)
  Cytochrome c oxidase, prokaryotes (M00155)
  Cytochrome o ubiquinol oxidase (M00417)
  F-type ATPase, prokaryotes and chloroplasts (M00157)
